Organism: Puccinia graminis f. sp. tritici. Proteins placed by automatic annotation (unreviewed entries).

Other members. Genes: PGT21_018787 (A0A5B0MAJ3), PGT21_012614 (A0A5B0NN53), PGT21_011958 (A0A5B0NQ19), PGT21_035764 (A0A5B0P3Q9), PGT21_025368 (A0A5B0PYJ6), PGT21_025478 (A0A5B0PYJ7), PGT21_013729 (A0A5B0QAD5), PGT21_014308 (A0A5B0QAE8), PGT21_027563 (A0A5B0QNX8), PGT21_027675 (A0A5B0QP86), PGT21_012777 (A0A5B0R0E2), PGT21_012794 (A0A5B0R0J4), PGT21_027572 (A0A5B0RMH8), PGT21_019258 (A0A5B0RMZ1)

Pathway: protein neddylation (protein modification) in Puccinia graminis f. sp. tritici.
